Organism: Streptomyces odorifer. Proteins placed by automatic annotation (unreviewed entries).

Member: aldose 1-epimerase (EC 5.1.3.3). Genes: G6W59_07585 (A0A7Y6F1J4)
  alpha-D-glucose = beta-D-glucose [RHEA:10264]

Pathway: hexose metabolism (carbohydrate metabolism) in Streptomyces odorifer.
